Isoflavonoid biosynthesis in Bipolaris sorokiniana
Subsystem of Bipolaris sorokiniana Step 82 post secure gene annotations (JorgeAEP/JorgeEspejel_MasterThesis), a genome-scale metabolic model of Bipolaris sorokiniana. It holds 12 reactions and 7 genes.

1. rxn07525 (R07711), EC 1.14.13.-
   NADPH + Oxygen + H+ + Liquiritigenin <-> H2O + NADP+ + 6,7,4'-Trihydroxyflavanone  (cytosol)
   Genes: COCSADRAFT_90707 or COCSADRAFT_144700 or COCSADRAFT_81362 or COCSADRAFT_241315
   Note: Included by getKEGGModelForOrganism (using HMMs)

2. 6,7,4'-trihydroxyflavanone,[reduced NADPH---hemoprotein reductase]:oxygen oxidoreductase (hydroxylating, aryl migration) (R07715), EC 1.14.14.87
   Oxygen + [Reduced NADPH---hemoprotein reductase] + 6,7,4'-Trihydroxyflavanone <-> H2O + [Oxidized NADPH---hemoprotein reductase] + 2,6,7,4'-Tetrahydroxyisoflavanone  (cytosol)
   Genes: COCSADRAFT_90707 or COCSADRAFT_81362 or COCSADRAFT_241315
   Note: Included by getKEGGModelForOrganism (using HMMs)

3. liquiritigenin,[reduced NADPH---hemoprotein reductase]:oxygen oxidoreductase (hydroxylating, aryl migration) (R07777), EC 1.14.14.87
   Oxygen + [Reduced NADPH---hemoprotein reductase] + Liquiritigenin <-> H2O + [Oxidized NADPH---hemoprotein reductase] + 2,7,4'-Trihydroxyisoflavanone  (cytosol)
   Genes: COCSADRAFT_90707 or COCSADRAFT_81362 or COCSADRAFT_241315
   Note: Included by getKEGGModelForOrganism (using HMMs)

4. naringenin,[reduced NADPH---hemoprotein reductase]:oxygen oxidoreductase (hydroxylating, aryl migration) (R07778), EC 1.14.14.87
   Oxygen + Naringenin + [Reduced NADPH---hemoprotein reductase] <-> H2O + [Oxidized NADPH---hemoprotein reductase] + 2-Hydroxy-2,3-dihydrogenistein  (cytosol)
   Genes: COCSADRAFT_90707 or COCSADRAFT_81362 or COCSADRAFT_241315
   Note: Included by getKEGGModelForOrganism (using HMMs)

5. naringenin,[reduced NADPH---hemoprotein reductase]:oxygen oxidoreductase (apigenin-forming) (R12278), EC 1.14.19.76
   Oxygen + Naringenin + [Reduced NADPH---hemoprotein reductase] <-> 2 H2O + Apigenin + [Oxidized NADPH---hemoprotein reductase]  (cytosol)
   Genes: COCSADRAFT_90707 or COCSADRAFT_144700 or COCSADRAFT_81362 or COCSADRAFT_241315
   Note: Included by getKEGGModelForOrganism (using HMMs)

6. 2-hydroxy-2,3-dihydrogenistein hydro-lyase (genistein-forming) (R06793), EC 4.2.1.105
   2-Hydroxy-2,3-dihydrogenistein <-> H2O + Genistein  (cytosol)

7. genistein,[reduced NADPH---hemoprotein reductase]:oxygen oxidoreductase (2'-hydroxylating) (R06607), EC 1.14.14.90
   Oxygen + [Reduced NADPH---hemoprotein reductase] + Genistein -> H2O + [Oxidized NADPH---hemoprotein reductase] + 2'-Hydroxygenistein  (cytosol)
   Genes: COCSADRAFT_90707 or COCSADRAFT_144700 or COCSADRAFT_81362 or COCSADRAFT_241315 or COCSADRAFT_170769 or COCSADRAFT_38535 or COCSADRAFT_27267
   Note: Included by getKEGGModelForOrganism (using HMMs)

8. S-adenosyl-L-methionine: genistein 4'-O-methyltransferase (R02931), EC 2.1.1.46
   S-Adenosyl-L-methionine + Genistein <-> S-Adenosyl-L-homocysteine + Biochanin A  (cytosol)

9. biochanin A,[reduced NADPH---hemoprotein reductase]:oxygen oxidoreductase (2'-hydroxylating) (R06561), EC 1.14.14.90
   Oxygen + Biochanin A + [Reduced NADPH---hemoprotein reductase] -> H2O + [Oxidized NADPH---hemoprotein reductase] + 2'-Hydroxybiochanin A  (cytosol)
   Genes: COCSADRAFT_90707 or COCSADRAFT_144700 or COCSADRAFT_81362 or COCSADRAFT_241315 or COCSADRAFT_170769 or COCSADRAFT_38535 or COCSADRAFT_27267
   Note: Included by getKEGGModelForOrganism (using HMMs)

10. biochanin A,[reduced NADPH---hemoprotein reductase]:oxygen oxidoreductase (3'-hydroxylating) (R07776), EC 1.14.14.88
   Oxygen + Biochanin A + [Reduced NADPH---hemoprotein reductase] -> H2O + [Oxidized NADPH---hemoprotein reductase] + Pratensein  (cytosol)
   Genes: COCSADRAFT_90707 or COCSADRAFT_241315 or COCSADRAFT_27267
   Note: Included by getKEGGModelForOrganism (using HMMs)

11. UDP-glucose:isoflavone 7-O-beta-D-glucosyltransferase (R02932), EC 2.4.1.170
   UDP-glucose + Genistein -> UDP + Genistin  (cytosol)

12. liquiritigenin,[reduced NADPH---hemoprotein reductase]:oxygen oxidoreductase (7,4'-dihydroxyflavone-forming) (R12277), EC 1.14.19.76
   Oxygen + [Reduced NADPH---hemoprotein reductase] + Liquiritigenin -> 2 H2O + [Oxidized NADPH---hemoprotein reductase] + 7,4'-Dihydroxyflavone  (cytosol)
   Genes: COCSADRAFT_90707 or COCSADRAFT_144700 or COCSADRAFT_81362 or COCSADRAFT_241315
   Note: Included by getKEGGModelForOrganism (using HMMs)